A KEGG organism pathway
Organism: Glutamicibacter sp. ZJUTW (Prokaryotes > Bacteria > Actinomycetota > Glutamicibacter)
Genes are placed on KEGG's reference pathway by orthology. The organism may not use every step.

[Reactions]
* L-Glutamate => L-Glutamyl 5-phosphate. ATP + L-Glutamate <=> ADP + L-Glutamyl 5-phosphate (R00239, EC 2.7.2.11). Catalysed by glutamate 5-kinase: F0M17_09145.
* L-Glutamyl 5-phosphate => L-Glutamate 5-semialdehyde. L-Glutamate 5-semialdehyde + Orthophosphate + NADP+ <=> L-Glutamyl 5-phosphate + NADPH + H+ (R03313, EC 1.2.1.41). Catalysed by glutamate-5-semialdehyde dehydrogenase: F0M17_09140.

The pathway described above: Carbapenem biosynthesis - Glutamicibacter sp. ZJUTW
KEGG pathway glu00332
Class: Metabolism > Biosynthesis of other secondary metabolites
